MapMan bin: Amino acid metabolism > biosynthesis > aspartate family > aspartate-derived amino acids > methionine > transsulfuration pathway > cystathionine beta-lyase
Species: Daucus carota
Database: MapMan bin assignment (PLAZA 5.0)
Identifier: 4.1.2.2.6.1.2
Parent bin: Amino acid metabolism > biosynthesis > aspartate family > aspartate-derived amino acids > methionine > transsulfuration pathway

Genes assigned to this bin (2):
- DCAR_013636
- DCAR_020551
